Organism: Geobacillus thermopakistaniensis. Proteins placed by automatic annotation (unreviewed entries).

Member: ribonucleoside-diphosphate reductase (EC 1.17.4.1). Genes: T260_08915 (A0A7U9JB39), T260_08920 (A0A7U9JB77)
  a 2'-deoxyribonucleoside 5'-diphosphate + [thioredoxin]-disulfide + H2O = a ribonucleoside 5'-diphosphate + [thioredoxin]-dithiol [RHEA:23252]

Pathway: DNA replication (genetic information processing) in Geobacillus thermopakistaniensis.
